One subsystem of Roseitalea-porphyridii (paromita98/RECONSTRUCTION-OF-GENOME-SCALE-METABOLIC-MODEL), a genome-scale metabolic model of Roseitalea porphyridii: 14 reactions and 14 genes.

- H2O + NAD + p-Hydroxybenzaldehyde <-> 2 H+ + NADH + 4-Hydroxybenzoate in the cytosol. 4-hydroxybenzaldehyde:NAD+ oxidoreductase (EC 1.2.1.28), encoded by NZ_CP036532_1_1265319_1264015 or NZ_CP036532_1_2249264_2247795 or NZ_CP036532_1_2905048_2906472 or NZ_CP036532_1_3247791_3246301 or NZ_CP036532_1_3283730_3282297 or NZ_CP036532_1_674088_675524 or NZ_CP036532_1_830646_829276.
- NAD + Phenylcarbinol <-> H+ + NADH + Benzaldehyde in the cytosol. Aromatic alcohol:NAD+ oxidoreductase (EC 1.1.1.90), no gene assigned.
- H2O + NAD + Benzaldehyde <-> 2 H+ + NADH + Benzoate in the cytosol. Benzaldehyde:NAD+ oxidoreductase (EC 1.2.1.29), encoded by NZ_CP036532_1_1265301_1263973 or NZ_CP036532_1_2038231_2039670 or NZ_CP036532_1_2249264_2247795 or NZ_CP036532_1_2905048_2906472 or NZ_CP036532_1_3283730_3282297 or NZ_CP036532_1_577726_579150 or NZ_CP036532_1_674097_675524 or NZ_CP036532_1_830646_829294.
- H+ + NADH + Cyclohexanone <-> NAD + Hexalin in the cytosol. cyclohexanol:NAD+ oxidoreductase (EC 1.1.1.90), no gene assigned.
- NAD + 2-phenylethanol <-> H+ + NADH + alpha-Tolualdehyde in the cytosol. Phenylethylalcohol:NAD+ oxidoreductase (EC 1.1.1.1), encoded by NZ_CP036532_1_1157772_1158878.
- NAD + Tyrosol <-> H+ + NADH + 4-Hydroxyphenylacetaldehyde in the cytosol. 4-Hydroxyphenylethanol:NAD+ oxidoreductase (EC 1.1.1.1), encoded by NZ_CP036532_1_1157772_1158878.
- NAD + p-Cumic alcohol <-> H+ + NADH + Cuminaldehyde in the cytosol. p-Cumic alcohol:NAD+ oxidoreductase (EC 1.1.1.90), no gene assigned.
- NAD + 4-Tolylcarbinol <-> H+ + NADH + p-Tolualdehyde in the cytosol. 4-Methylbenzyl alcohol:NAD+ oxidoreductase (EC 1.1.1.90), no gene assigned.
- H2O + NADP + p-Tolualdehyde <-> 2 H+ + NADPH + Toluate in the cytosol. p-Methylbenzaldehyde:NADP+ oxidoreductase (EC 1.2.1.7), encoded by NZ_CP036532_1_1265319_1264015 or NZ_CP036532_1_2249264_2247795 or NZ_CP036532_1_2905048_2906472 or NZ_CP036532_1_3110054_3108669 or NZ_CP036532_1_3283730_3282297 or NZ_CP036532_1_674088_675524 or NZ_CP036532_1_830646_829276.
- NAD + 3-methylbenzylalcohol <-> H+ + NADH + m-Tolualdehyde in the cytosol. Benzyl alcohol dehydrogenase (EC 1.1.1.90), no gene assigned.
- H2O + NADP + m-Tolualdehyde <-> 2 H+ + NADPH + m-toluate in the cytosol. rxn03935 (EC 1.2.1.7), encoded by NZ_CP036532_1_1265319_1264015 or NZ_CP036532_1_2249264_2247795 or NZ_CP036532_1_2905048_2906472 or NZ_CP036532_1_3110054_3108669 or NZ_CP036532_1_3283730_3282297 or NZ_CP036532_1_674088_675524 or NZ_CP036532_1_830646_829276.
- NAD + 2-Methylbenzyl alcohol <-> H+ + NADH + o-Tolualdehyde in the cytosol. rxn03650 (EC 1.1.1.90), no gene assigned.
- H2O + NADP + o-Tolualdehyde <-> 2 H+ + NADPH + o-Toluate in the cytosol. rxn03934 (EC 1.2.1.7), encoded by NZ_CP036532_1_1265319_1264015 or NZ_CP036532_1_2249264_2247795 or NZ_CP036532_1_2905048_2906472 or NZ_CP036532_1_3110054_3108669 or NZ_CP036532_1_3283730_3282297 or NZ_CP036532_1_674088_675524 or NZ_CP036532_1_830646_829276.
- H2O + NAD + 3-Hydroxybenzaldehyde <-> 2 H+ + NADH + 3-Hydroxybenzoate in the cytosol. 3-hydroxybenzaldehyde:NAD+ oxidoreductase (EC 1.2.1.28), encoded by NZ_CP036532_1_1265319_1264015 or NZ_CP036532_1_2249264_2247795 or NZ_CP036532_1_2905048_2906472 or NZ_CP036532_1_3247791_3246301 or NZ_CP036532_1_3283730_3282297 or NZ_CP036532_1_674088_675524 or NZ_CP036532_1_830646_829276.

Genes: NZ_CP036532_1_1265319_1264015, NZ_CP036532_1_2249264_2247795, NZ_CP036532_1_2905048_2906472, NZ_CP036532_1_3247791_3246301, NZ_CP036532_1_3283730_3282297, NZ_CP036532_1_674088_675524, NZ_CP036532_1_830646_829276, NZ_CP036532_1_1265301_1263973, NZ_CP036532_1_2038231_2039670, NZ_CP036532_1_577726_579150, NZ_CP036532_1_674097_675524, NZ_CP036532_1_830646_829294, NZ_CP036532_1_1157772_1158878, NZ_CP036532_1_3110054_3108669

Subsystem: toluene degradation to benzoate